N(7)-methylguanine-tRNA biosynthesis in Hydrotalea sandarakina

Class: tRNA modification. Proteins placed by automatic annotation (unreviewed entries).

Member: tRNA (guanine(46)-N(7))-methyltransferase (EC 2.1.1.33). Genes: trmB (LX80_01896, A0A2W7RNP5)
  guanosine(46) in tRNA + S-adenosyl-L-methionine = N(7)-methylguanosine(46) in tRNA + S-adenosyl-L-homocysteine [RHEA:42708]
